XMP biosynthesis via de novo pathway in Seleniivibrio woodruffii

Class: Purine metabolism. Proteins placed by automatic annotation (unreviewed entries).

Sub-pathway: XMP from IMP
Step 1 of 1: IMP dehydrogenase (EC 1.1.1.205). Genes: guaB (C8D98_0599, A0A4R1KFK5)
  IMP + NAD(+) + H2O = XMP + NADH + H(+) [RHEA:11708]
